Organism: Musa acuminata

Inferred computationally, by protein orthology, from the curated rice pathway; names of forms and residue numbers follow that pathway's proteins.

Steps:

Step 1. Vesicular trafficking of PT2
Ma05_g15460 [endoplasmic reticulum lumen] => Ma05_g15460 [plasma membrane]
Activated by: Ma07_g07400 [endoplasmic reticulum membrane]

Members (2): Ma05_g15460, Ma07_g07400

Pathway: Response to phosphate deficiency
Plant Reactome R-MAC-9031225; GO: phosphate ion homeostasis (GO:0055062)

Part of: Responses to stimuli: abiotic stimuli and stresses